# Lipid and atherosclerosis - Dipodomys merriami (Merriam's kangaroo rat)
KEGG pathway dmer05417
Organism: Dipodomys merriami (Merriam's kangaroo rat) (Eukaryotes > Animals > Mammals > Rodents)
Projected from a reference pathway through KEGG orthologs, so not all of it need apply to this organism.
Only part of this genome's gene assignments is listed here.
Class: Human Diseases > Cardiovascular disease

[Interactions and regulation (reference wiring, genes placed by orthology)]
[Protein]-N(epsilon)-(carboxymethyl)lysine/[Protein]-N(epsilon)-(carboxyethyl)lysine/[Protein]-pyrraline activates Ager.
Ager indirectly activates Hydrogen peroxide/Superoxide.
Ager indirectly activates the complex of Rac1 + Nox1/Cybb + Ncf1 + Ncf2 + Ncf4/138823818 [NCF4].
The complex of Rac1 + Nox1/Cybb + Ncf1 + Ncf2 + Ncf4/138823818 [NCF4] activates Hydrogen peroxide/Superoxide.
Hydrogen peroxide/Superoxide indirectly activates Src.
Src activates Rac1, Cdc42 and Hras group (Hras, Kras, Nras, 138818570 [HRAS]).
Src indirectly activates Jak2.
Jak2 activates Stat3 by phosphorylation.
Hras group activates Mapk1/138841723 [ERK] and Mapk12/Mapk13/Mapk14.
Mapk12/Mapk13/Mapk14 indirectly activates Nfkb1/138818806 [RELA].
Nfkb1/138818806 [RELA] represses expression of Nos3 and Bcl2.
Nfkb1/138818806 [RELA] activates Icam1, Vcam1/138804444 [VCAM1], Cxcl8, Fas, Il1b, Il6 and Tnf.
Mapk1/138841723 [ERK] indirectly activates Nfkb1/138818806 [RELA].
Cdc42 activates Map2k4/Map2k7 and Map2k3/Map2k6.
Map2k3/Map2k6 activates Mapk12/Mapk13/Mapk14 by phosphorylation.
Map2k4/Map2k7 activates Mapk9/Mapk10/Mapk8 by phosphorylation.
Mapk9/Mapk10/Mapk8 activates Fos/Jun by phosphorylation.
Fos/Jun induces expression of Icam1 and Cxcl8.
Rac1 activates Map2k4/Map2k7 and Map2k3/Map2k6.
Rock2 inhibits Nos3 by phosphorylation.
Pik3ca group (Pik3ca, Pik3cb, Pik3cd, Pik3r3, Pik3r2, Pik3r1, 138827160 [PIK3CA_B_D]) activates Phosphatidylinositol-3,4,5-trisphosphate.
Phosphatidylinositol-3,4,5-trisphosphate activates Akt3/138811222 [AKT].
Akt3/138811222 [AKT] activates Bcl2l1 and Bcl2.
Akt3/138811222 [AKT] activates Nos3 by phosphorylation.
Akt3/138811222 [AKT] inhibits Bax by phosphorylation.
Prkca indirectly activates 138811236 [POU2F].
138811236 [POU2F] induces expression of Cd40 and Cd40lg.
138811236 [POU2F] represses expression of Cyp2j2/138841911 [CYP1A1]/138803319 [CYP2J].
Mapk9/Mapk10/Mapk8 indirectly inhibits Sod2.
Hspd1 group (Hspd1, Hspa2, Hspa4, Hsp90aa1, Hsp90ab1, Hsp90b1, 138824442 [HSPA1_6_8], 138808218 [HSPA4]) activates Tlr2.
Tlr2 activates the complex of Myd88 + Tirap/138826587 [TIRAP].
Ncf1 indirectly activates Hydrogen peroxide/Superoxide.
138804065 [LBP]/138816357 [LBP] binds Cd14.
Cd14 activates Tlr4.
Tlr4 activates the complex of Myd88 + Tirap/138826587 [TIRAP] and Ticam2.
Ticam2 activates Ticam1.
Ticam1 activates the complex of Traf3 + Mib1/Mib2.
The complex of Traf3 + Mib1/Mib2 activates Tank.
Tank activates the complex of Tbk1 + Ikbke.
The complex of Tbk1 + Ikbke activates Irf7/138812980 [IRF7] and Irf3 by phosphorylation.
Irf7/138812980 [IRF7] induces expression of Ifnb1 group (Ifnb1, 138816943 [IFNA], 138816946 [IFNA], 138816956 [IFNA], 138816961 [IFNA], 138816976 [IFNA], 138816983 [IFNA], 138816990 [IFNA], 138817004 [IFNA], 138817010 [IFNA]).
Irf3 induces expression of Ifnb1 group.
Ly96 binds Tlr4.
Myd88 activates the complex of Irak1 + Traf6 + Irak4.
Traf6 activates the complex of Map3k7 + Tab1 + Tab2.
Map3k7 activates Chuk/Ikbkb/Ikbkg, Map2k3/Map2k6 and Map2k4/Map2k7 by phosphorylation.
Chuk/Ikbkb/Ikbkg phosphorylates Nfkbia.
Nfkb1/138818806 [RELA] induces expression of Icam1, Vcam1/138804444 [VCAM1], Cxcl8, Fas, Il1b, Il6 and Tnf.
Cd36 binds Lyn.
Lyn activates Ptk2 and Vav3/Vav1/Vav2.
Vav3/Vav1/Vav2 activates Rac1.
Rac1 activates the complex of Nox1/Cybb + Ncf1 + Ncf2 + Ncf4/138823818 [NCF4].
Rxra/Rxrb/Rxrg induces expression of Cd36.
Tlr2/Tlr4/Tlr6 activates the complex of Myd88 + Tirap/138826587 [TIRAP].
Tlr2/Tlr4/Tlr6 indirectly activates Mapk1/138841723 [ERK].
Mapk1/138841723 [ERK] indirectly activates Rap1a/Rap1b.
Rap1a/Rap1b activates Rac1.
Hydrogen peroxide/Superoxide indirectly activates Nfkb1/138818806 [RELA].
Nfkb1/138818806 [RELA] induces expression of Ccl5, 138830360 [CCL3]/138830361 [CCL3], 138821058 [CXCL1_2_3]/138821074 [CXCL1_2_3], Il12a/Il12b and Il18.
Myd88 activates the complex of Irak1 + Traf6 + Irak4.
Calcium cation activates Camk2b group (Camk2b, Camk2g, Camk2d, Camk2a).
Camk2b group indirectly activates Hydrogen peroxide.
Traf6 activates the complex of Map3k7 + Tab1 + Tab2.
The complex of Map3k7 + Tab1 + Tab2 activates Chuk/Ikbkb/Ikbkg by phosphorylation.
Nfkbia dissociates from Nfkb1/138818806 [RELA].
Hspa5 inhibits Atf6, Eif2ak3 and Ern1.
Ern1 activates Traf2.
Traf2 activates Map3k7, Map3k5 and Xbp1/138839060 [XBP1].
Map3k5 activates Mapk9/Mapk10/Mapk8 by phosphorylation.
Map3k7 indirectly activates Nfkb1/138818806 [RELA].
Eif2ak3 activates Eif2s1/138809398 [EIF2S1].
Eif2s1/138809398 [EIF2S1] activates Atf4.
Atf4 induces expression of Ddit3.
Ddit3 induces expression of Ero1a/138815814 [ERO1L].
Ero1a/138815814 [ERO1L] indirectly activates Itpr1/138816317 [ITPR1].
Vldlr activates Pik3ca group.
Phosphatidylinositol-3,4,5-trisphosphate activates 138814630 [PDPK1] and Plcb2 group (Plcb2, Plcb1, Plcb4, Plcg1, 138806839 [PLCB], 138824260 [PLCB]).
Plcb2 group activates D-myo-Inositol 1,4,5-trisphosphate.
138814630 [PDPK1] activates Akt3/138811222 [AKT].
Akt3/138811222 [AKT] inhibits Gsk3b by phosphorylation.
Gsk3b inhibits Nfatc1/Nfatc2 by phosphorylation.
Calcium cation binds Calml5 group (Calml5, Calm2, Calm1, 138812888 [CALM]).
Calml5 group activates Ppp3cc group (Ppp3cc, Ppp3cb, Ppp3ca, Ppp3r1, Ppp3r2).
Ppp3cc group activates Nfatc1/Nfatc2 by dephosphorylation.
Tnf activates Tnfrsf1a.
Tnfrsf1a indirectly activates Casp8.
Casp8 activates 138816395 [BID], Casp6, Casp3 and Casp7.
138818231 [TNFSF6]/138819730 [TNFSF6] activates Fas.
Fas indirectly activates Casp8.
Bcl2 inhibits Bax.
Casp9/138814823 [CASP9] activates Casp6, Casp3 and Casp7.

[Genes]
Pik3ca (138806468): phosphatidylinositol-4,5-bisphosphate 3-kinase catalytic subunit alpha/beta/delta [K00922; EC 2.7.1.153]
Pik3cb (138816015): phosphatidylinositol-4,5-bisphosphate 3-kinase catalytic subunit alpha/beta/delta [K00922; EC 2.7.1.153]
138827160: phosphatidylinositol-4,5-bisphosphate 3-kinase catalytic subunit alpha/beta/delta [K00922; EC 2.7.1.153]
Pik3cd (138838149): phosphatidylinositol-4,5-bisphosphate 3-kinase catalytic subunit alpha/beta/delta [K00922; EC 2.7.1.153]
Plcg1 (138805170): phosphatidylinositol phospholipase C, gamma-1 [K01116; EC 3.1.4.11]
Apaf1 (138805726): apoptotic protease-activating factor [K02084]
Bax (138812814): (RefSeq) apoptosis regulator BAX [K02159]
Bcl2 (138831944): apoptosis regulator Bcl-2 [K02161]
Calml5 (138806203): calmodulin-like protein 5 [K02183]
138812888: calmodulin-1 [K02183]
Calm2 (138829260): calmodulin-2 isoform X1 [K02183]
Calm1 (138831492): calmodulin-1 [K02183]
Casp3 (138823254): caspase 3 [K02187; EC 3.4.22.56]
Nfkb1 (138826947): nuclear factor NF-kappa-B p105 subunit [K02580]
Pik3r3 (138803392): phosphoinositide-3-kinase regulatory subunit alpha/beta/delta [K02649]
Pik3r2 (138817677): phosphoinositide-3-kinase regulatory subunit alpha/beta/delta [K02649]
Pik3r1 (138832963): phosphoinositide-3-kinase regulatory subunit alpha/beta/delta [K02649]
Prkca (138807392): classical protein kinase C alpha type [K02677; EC 2.7.11.13]
Hras (138813003): GTPase HRas [K02833]
138818570: GTPase HRas [K02833]
Gsk3b (138832329): glycogen synthase kinase 3 beta [K03083; EC 2.7.11.26]
Tnf (138827774): (RefSeq) tumor necrosis factor [K03156]
Tnfrsf1a (138815608): (RefSeq) tumor necrosis factor receptor superfamily member 1A [K03158]
Cd40 (138805238): (RefSeq) tumor necrosis factor receptor superfamily member 5 isoform X1 [K03160]
Cd40lg (138839331): (RefSeq) CD40 ligand [K03161]
Traf2 (138822326): TNF receptor-associated factor 2 [K03173; EC 2.3.2.27]
Traf3 (138810418): TNF receptor-associated factor 3 [K03174]
Traf6 (138833973): TNF receptor-associated factor 6 [K03175; EC 2.3.2.27]
138809398: translation initiation factor 2 subunit 1 [K03237]
Eif2s1 (138833260): translation initiation factor 2 subunit 1 [K03237]
138824442: heat shock cognate 71 kDa protein [K03283]
Hspd1 (138809235): chaperonin GroEL [K04077; EC 5.6.1.7]
Hsp90aa1 (138810430): molecular chaperone HtpG [K04079]
Hsp90ab1 (138828024): molecular chaperone HtpG [K04079]
Ppp3cc (138823349): serine/threonine-protein phosphatase 2B catalytic subunit [K04348; EC 3.1.3.16]
Ppp3cb (138825902): serine/threonine-protein phosphatase 2B catalytic subunit [K04348; EC 3.1.3.16]
Ppp3ca (138826939): serine/threonine-protein phosphatase 2B catalytic subunit [K04348; EC 3.1.3.16]
Rap1a (138816509): Ras-related protein Rap-1A [K04353]
Mapk1 (138808266): mitogen-activated protein kinase 1 [K04371; EC 2.7.11.24]
138841723: mitogen-activated protein kinase 3 [K04371; EC 2.7.11.24]
Atf4 (138811766): cyclic AMP-dependent transcription factor ATF-4 [K04374]
Fos (138832169): proto-oncogene protein c-fos [K04379]
138818231: tumor necrosis factor ligand superfamily member 6-like [K04389]
138819730: tumor necrosis factor ligand superfamily member 6-like [K04389]
Fas (138826105): (RefSeq) tumor necrosis factor receptor superfamily member 6 [K04390]
Cd14 (138837409): monocyte differentiation antigen CD14 [K04391]
Rac1 (138834790): Ras-related C3 botulinum toxin substrate 1 [K04392]
Cdc42 (138838333): cell division control protein 42 [K04393]
Casp6 (138826986): caspase 6 [K04396; EC 3.4.22.59]
Casp7 (138803887): caspase 7 [K04397; EC 3.4.22.60]
Casp8 (138809266): caspase 8 [K04398; EC 3.4.22.61]
138814823: caspase 9 [K04399; EC 3.4.22.62]
Casp9 (138838413): caspase 9 [K04399; EC 3.4.22.62]
Tab1 (138811759): TAK1-binding protein 1 [K04403]
Tab2 (138819290): TAK1-binding protein 2 [K04404]
Map3k5 (138819251): mitogen-activated protein kinase kinase kinase 5 [K04426; EC 2.7.11.25]
Map3k7 (138819394): mitogen-activated protein kinase kinase kinase 7 [K04427; EC 2.7.11.25]
Map2k4 (138830556): mitogen-activated protein kinase kinase 4 [K04430; EC 2.7.12.2]
Map2k7 (138813871): mitogen-activated protein kinase kinase 7 [K04431; EC 2.7.12.2]
Map2k3 (138830783): mitogen-activated protein kinase kinase 3 [K04432; EC 2.7.12.2]
Map2k6 (138807415): mitogen-activated protein kinase kinase 6 [K04433; EC 2.7.12.2]
Mapk9 (138807956): mitogen-activated protein kinase 8/9/10 (c-Jun N-terminal kinase) [K04440; EC 2.7.11.24]
Mapk10 (138820600): mitogen-activated protein kinase 8/9/10 (c-Jun N-terminal kinase) [K04440; EC 2.7.11.24]
Mapk8 (138825964): mitogen-activated protein kinase 8/9/10 (c-Jun N-terminal kinase) [K04440; EC 2.7.11.24]
Mapk12 (138811934): p38 MAP kinase [K04441; EC 2.7.11.24]
Mapk13 (138828128): p38 MAP kinase [K04441; EC 2.7.11.24]
Mapk14 (138828129): p38 MAP kinase [K04441; EC 2.7.11.24]
Nfatc1 (138839188): nuclear factor of activated T-cells, cytoplasmic 1 [K04446]
Jak2 (138836953): Janus kinase 2 [K04447; EC 2.7.10.2]
Jun (138803313): transcription factor AP-1 [K04448]
Tp53 (138813222): (RefSeq) cellular tumor antigen p53 [K04451]
Ddit3 (138803432): DNA damage-inducible transcript 3 [K04452]
138811222: RAC-beta serine/threonine-protein kinase [K04456; EC 2.7.11.1]
Akt3 (138841229): RAC-gamma serine/threonine-protein kinase isoform X1 [K04456; EC 2.7.11.1]
Chuk (138809011): inhibitor of nuclear factor kappa-B kinase subunit alpha [K04467; EC 2.7.11.10]
Camk2b (138822037): calcium/calmodulin-dependent protein kinase (CaM kinase) II [K04515; EC 2.7.11.17]
Camk2g (138825913): calcium/calmodulin-dependent protein kinase (CaM kinase) II [K04515; EC 2.7.11.17]
Camk2d (138827004): calcium/calmodulin-dependent protein kinase (CaM kinase) II [K04515; EC 2.7.11.17]
Camk2a (138837500): calcium/calmodulin-dependent protein kinase (CaM kinase) II [K04515; EC 2.7.11.17]
Il1b (138821217): (RefSeq) interleukin-1 beta [K04519]
Sod2 (138819339): superoxide dismutase, Fe-Mn family [K04564; EC 1.15.1.1]
Bcl2l1 (138816860): (RefSeq) bcl-2-like protein 1 [K04570]
Stat3 (138830990): signal transducer and activator of transcription 3 [K04692]
Tnfsf10 (138806480): (RefSeq) tumor necrosis factor ligand superfamily member 10 [K04721]
138816395: BH3-interacting domain death agonist-like [K04726]
Myd88 (138841649): myeloid differentiation primary response protein MyD88 [K04729]
Irak1 (138839972): interleukin-1 receptor-associated kinase 1 [K04730; EC 2.7.11.1]
Irak4 (138839718): interleukin-1 receptor-associated kinase 4 [K04733; EC 2.7.11.1]
Nfkbia (138830337): NF-kappa-B inhibitor alpha [K04734]
138818806: transcription factor p65 isoform X1 [K04735]
138816317: inositol 1,4,5-triphosphate receptor type 1 [K04958]
Itpr1 (138824767): inositol 1,4,5-triphosphate receptor type 1 [K04958]
138804065: lipopolysaccharide-binding protein-like [K05399]
138816357: lipopolysaccharide-binding protein-like [K05399]
Ly96 (138839063): lymphocyte antigen 96 [K05400]
138826587: toll-interleukin 1 receptor (TIR) domain-containing adaptor protein [K05403]
Tirap (138838876): toll-interleukin 1 receptor (TIR) domain-containing adaptor protein [K05403]
Il6 (138810239): (RefSeq) interleukin-6 [K05405]
Il12a (138827320): (RefSeq) interleukin-12 subunit alpha [K05406]
138830360: C-C motif chemokine 3-like 1 [K05408]
138830361: C-C motif chemokine 3-like [K05408]
Ticam2 (138833156): TRIF-related adaptor molecule [K05409]
Tbk1 (138803879): TANK-binding kinase 1 [K05410; EC 2.7.11.10]
Irf3 (138812782): interferon regulatory factor 3 [K05411]
138816943: interferon alpha-2-like [K05414]
138816946: interferon alpha-3-like [K05414]
138816956: interferon alpha-3-like [K05414]
138816961: interferon alpha-3-like [K05414]
138816976: interferon alpha-3-like [K05414]
138816983: interferon alpha-3-like [K05414]
138816990: interferon alpha-3-like [K05414]
138817004: interferon alpha-3-like [K05414]
138817010: interferon alpha-2-like [K05414]
Ifnb1 (138816942): (RefSeq) interferon beta [K05415]
Il12b (138808079): (RefSeq) interleukin-12 subunit beta [K05425]
Il18 (138838935): (RefSeq) interleukin-18 [K05482]
138821058: growth-regulated alpha protein-like [K05505]
138821074: permeability factor 2-like [K05505]
Nfe2l2 (138825661): nuclear factor erythroid 2-related factor 2 [K05638]
Abca1 (138819524): (RefSeq) phospholipid-transporting ATPase ABCA1 isoform X1 [K05641]
Abcg1 (138832561): (RefSeq) ATP-binding cassette sub-family G member 1 isoform X1 [K05679]
Src (138816965): tyrosine-protein kinase Src [K05704; EC 2.7.10.2]
Ptk2 (138806030): focal adhesion kinase 1 [K05725; EC 2.7.10.2]
Vav3 (138817360): guanine nucleotide exchange factor VAV [K05730]
Vav1 (138817835): guanine nucleotide exchange factor VAV [K05730]
Vav2 (138822276): guanine nucleotide exchange factor VAV [K05730]
Ticam1 (138817549): toll-like receptor adapter molecule 1 [K05842]
Lyn (138805735): tyrosine-protein kinase Lyn [K05854; EC 2.7.10.2]
138806839: phosphatidylinositol phospholipase C, beta [K05858; EC 3.1.4.11]
Plcb2 (138816201): phosphatidylinositol phospholipase C, beta [K05858; EC 3.1.4.11]
Plcb1 (138816730): phosphatidylinositol phospholipase C, beta [K05858; EC 3.1.4.11]
Plcb4 (138816731): phosphatidylinositol phospholipase C, beta [K05858; EC 3.1.4.11]
138824260: phosphatidylinositol phospholipase C, beta [K05858; EC 3.1.4.11]
Cd36 (138809621): CD36 antigen [K06259]
Ppp3r1 (138815237): serine/threonine-protein phosphatase 2B regulatory subunit [K06268]
Ppp3r2 (138819456): serine/threonine-protein phosphatase 2B regulatory subunit [K06268]
138814630: 3-phosphoinositide-dependent protein kinase 1 isoform X1 [K06276; EC 2.7.11.1]
Icam1 (138813824): intercellular adhesion molecule 1 [K06490]
138804444: vascular cell adhesion molecule 1 [K06527]
Vcam1 (138817337): vascular cell adhesion molecule 1 [K06527]
Ikbkb (138823137): inhibitor of nuclear factor kappa-B kinase subunit beta [K07209; EC 2.7.11.10]
Ikbkg (138839958): inhibitor of nuclear factor kappa-B kinase subunit gamma [K07210]
Ikbke (138841113): inhibitor of nuclear factor kappa-B kinase subunit epsilon [K07211; EC 2.7.11.10]
138841911: cytochrome P450 family 1 subfamily A1 [K07408; EC 1.14.14.1]
Cyp2j2 (138803234): cytochrome P450 family 2 subfamily J [K07418; EC 1.14.14.1, 1.14.14.73, 1.14.14.74, 1.14.14.75]
138803319: cytochrome P450 family 2 subfamily J [K07418; EC 1.14.14.1, 1.14.14.73, 1.14.14.74, 1.14.14.75]
Kras (138820008): GTPase KRas [K07827]
Nras (138816569): GTPase NRas [K07828]
Rap1b (138804094): ras-related protein Rap-1b [K07836]
Nox1 (138840192): NADPH oxidase 1 [K08008]
Ncf2 (138835762): neutrophil cytosolic factor 2 [K08010]
Ncf1 (138836903): neutrophil cytosolic factor 1 [K08011]
Ncf4 (138811914): neutrophil cytosolic factor 4 [K08012]
138823818: neutrophil cytosolic factor 4 [K08012]
Rxra (138822271): retinoid X receptor alpha [K08524]
Rxrb (138828175): retinoid X receptor beta [K08525]
Rxrg (138835703): retinoid X receptor gamma [K08526]
Apoa1 (138838963): apolipoprotein A-I [K08757]
Apoa4 (138838961): apolipoprotein A-IV [K08760]
Ern1 (138807372): serine/threonine-protein kinase/endoribonuclease IRE1 [K08852; EC 2.7.11.1, 3.1.26.-]
Eif2ak3 (138825237): eukaryotic translation initiation factor 2-alpha kinase 3 [K08860; EC 2.7.11.1]
Xbp1 (138808403): X box-binding protein 1 [K09027]
138839060: X box-binding protein 1 [K09027]
Atf6 (138812197): cyclic AMP-dependent transcription factor ATF-6 alpha [K09054]
138811236: POU domain, class 2, transcription factor 2 isoform X1 [K09364]
138812980: interferon regulatory factor 7 [K09447]
Irf7 (138818729): interferon regulatory factor 7 [K09447]
Hsp90b1 (138806070): heat shock protein 90kDa beta [K09487]
Hspa4 (138807910): heat shock 70kDa protein 4 [K09489]
138808218: heat shock 70kDa protein 4 [K09489]
Hspa5 (138821374): endoplasmic reticulum chaperone BiP [K09490; EC 5.6.1.10]
Cxcl8 (138820549): (RefSeq) interleukin-8 [K10030]
Tlr2 (138826890): toll-like receptor 2 [K10159]
Tlr4 (138820739): toll-like receptor 4 [K10160]
Tlr6 (138820588): toll-like receptor 6 [K10169]
Mib1 (138832088): E3 ubiquitin-protein ligase mind-bomb [K10645; EC 2.3.2.27]
Mib2 (138838047): E3 ubiquitin-protein ligase mind-bomb [K10645; EC 2.3.2.27]
138815814: ERO1-like protein alpha [K10950; EC 1.8.4.-]
Ero1a (138834669): ERO1-like protein alpha [K10950; EC 1.8.4.-]
138813242: Rho guanine nucleotide exchange factor 1 [K12330]
Ldlr (138813796): low-density lipoprotein receptor [K12473]
Ccl5 (138830366): (RefSeq) C-C motif chemokine 5 [K12499]
Tank (138826822): TRAF family member-associated NF-kappa-B activator [K12650]
Nos3 (138809933): nitric-oxide synthase, endothelial [K13242; EC 1.14.13.39]
Apob (138829074): apolipoprotein B [K14462]
Nfatc2 (138805282): nuclear factor of activated T-cells, cytoplasmic 2 [K17332]
Rock2 (138822479): Rho-associated protein kinase 2 [K17388; EC 2.7.11.39]
Ager (138828204): receptor for advanced glycosylation end products [K19722]
Vldlr (138836966): very low-density lipoprotein receptor [K20053]
Cybb (138840412): NADPH oxidase 2 [K21421; EC 1.-.-.-]
Hspa2 (138833608): heat shock 70kDa protein 2 [K26598]
